Organism: Mus musculus

Inferred computationally, by protein orthology, from the curated human pathway; names of forms and residue numbers follow that pathway's proteins.

Steps (the source gives no order):

Reaction 1: Mitochondrial recruitment of Drp1
Inputs: DNM1L [cytosol]
Outputs: DNM1L [mitochondrial outer membrane]
Activators (+): BCAP31(2-164) [endoplasmic reticulum membrane]
References, PMID: 12668660
Follows, from another pathway: Caspase mediated cleavage of BAP31

Reaction 2: Translocation of active caspase-8 to the mitochondrial membrane
Inputs: active caspase-8 [cytosol]
Outputs: active caspase-8 [mitochondrial outer membrane]
Where:
  active caspase-8 = complex of 2 Caspase-8 dimer
  Caspase-8 dimer = complex of CASP8(385-479), CASP8(217-374)
References, PMID: 15254227
Follows, from another pathway: Caspase-8 processing within TLR4 complex
Leads on, in another pathway, to: Caspase mediated cleavage of BAP31

Reaction 3: Nuclear translocation of catalytic domain of Mst3
Inputs: STK24(1-325) (Stk24) [cytosol]
Outputs: STK24(1-325) (Stk24) [nucleoplasm]
References, PMID: 12107159
Follows, from another pathway: Caspase-mediated cleavage of MST3

Members (sub-pathways included) (50): Acin1, Add1, Apc, Bcap31, Birc2, Bmx, Casp3, Casp6, Casp7, Casp8, Cdh1, Clspn, Ctnnb1, Dffa, Dffb, Dnm1l, Dsg1a, Dsg2, Dsg3, Dsp, Fnta, Gas2, Gsn, H1f0, H1f1, H1f3, H1f4, H1f5, Hmgb1, Hmgb2, Kpna1, Kpnb1, Lmna, Lmnb1, Mapt, Ocln, Pkp1, Plec, Prkcd, Prkcq, Ptk2, Rock1, Satb1, Sh3glb2, Sptan1, Stk24, Stk26, Tjp1, Tjp2, Vim

Pathway: Apoptotic execution phase
Reactome R-MMU-75153; GO: execution phase of apoptosis (GO:0097194)

Parent pathway: Apoptosis
Sub-pathways:
- Apoptotic cleavage of cellular proteins
- Apoptosis induced DNA fragmentation

References, PMID: 12655297